Lysine biosynthesis - Brevibacillus choshinensis
KEGG pathway bchs00300
Organism: Brevibacillus choshinensis (Prokaryotes > Bacteria > Bacilli > Brevibacillus)
Projected from a reference pathway through KEGG orthologs, so not all of it need apply to this organism.
Only part of this genome's gene assignments is listed here.
Class: Metabolism > Amino acid metabolism

Lysine biosynthesis, DAP aminotransferase pathway, aspartate => lysine (module M00527, complete in this genome)
1. L-Aspartate => 4-Phospho-L-aspartate. ATP + L-Aspartate <=> ADP + 4-Phospho-L-aspartate (R00480, EC 2.7.2.4). Catalysed by aspartate kinase: JNE38_09255, dapG (JNE38_17625), JNE38_24515, JNE38_26025.
2. 4-Phospho-L-aspartate => L-Aspartate 4-semialdehyde. L-Aspartate 4-semialdehyde + Orthophosphate + NADP+ <=> 4-Phospho-L-aspartate + NADPH + H+ (R02291, EC 1.2.1.11). Catalysed by aspartate-semialdehyde dehydrogenase: JNE38_17630.
3. L-Aspartate 4-semialdehyde => (2S,4S)-4-Hydroxy-2,3,4,5-tetrahydrodipicolinate. L-Aspartate 4-semialdehyde + Pyruvate <=> (2S,4S)-4-Hydroxy-2,3,4,5-tetrahydrodipicolinate + H2O (R10147, EC 4.3.3.7). Catalysed by 4-hydroxy-tetrahydrodipicolinate synthase: dapA (JNE38_06100), dapA (JNE38_17620).
4. (2S,4S)-4-Hydroxy-2,3,4,5-tetrahydrodipicolinate => 2,3,4,5-Tetrahydrodipicolinate. 2,3,4,5-Tetrahydrodipicolinate + NAD+ + H2O <=> (2S,4S)-4-Hydroxy-2,3,4,5-tetrahydrodipicolinate + NADH + H+ (R04198, EC 1.17.1.8). Catalysed by 4-hydroxy-tetrahydrodipicolinate reductase: JNE38_12915. Alternatively: 2,3,4,5-Tetrahydrodipicolinate + NADP+ + H2O <=> (2S,4S)-4-Hydroxy-2,3,4,5-tetrahydrodipicolinate + NADPH + H+ (R04199, EC 1.17.1.8). Catalysed by 4-hydroxy-tetrahydrodipicolinate reductase: JNE38_12915.
5. 2,3,4,5-Tetrahydrodipicolinate <=> LL-2,6-Diaminoheptanedioate. LL-2,6-Diaminoheptanedioate + 2-Oxoglutarate <=> 2,3,4,5-Tetrahydrodipicolinate + L-Glutamate + H2O (R07613, EC 2.6.1.83). Catalysed by LL-diaminopimelate aminotransferase: JNE38_26465.
6. LL-2,6-Diaminoheptanedioate <=> meso-2,6-Diaminoheptanedioate (R02735, EC 5.1.1.7). Catalysed by diaminopimelate epimerase: JNE38_21460.
7. meso-2,6-Diaminoheptanedioate => L-Lysine. meso-2,6-Diaminoheptanedioate <=> L-Lysine + CO2 (R00451, EC 4.1.1.20). Catalysed by diaminopimelate decarboxylase: lysA (JNE38_12440).

Lysine biosynthesis, acetyl-DAP pathway, aspartate => lysine (module M00525, partly present)
1. L-Aspartate => 4-Phospho-L-aspartate. Reaction R00480 (JNE38_09255, dapG, JNE38_24515, JNE38_26025), as in step 1 of module M00527.
2. 4-Phospho-L-aspartate => L-Aspartate 4-semialdehyde. Reaction R02291 (JNE38_17630), as in step 2 of module M00527.
3. L-Aspartate 4-semialdehyde => (2S,4S)-4-Hydroxy-2,3,4,5-tetrahydrodipicolinate. Reaction R10147 (dapA), as in step 3 of module M00527.
4. (2S,4S)-4-Hydroxy-2,3,4,5-tetrahydrodipicolinate => 2,3,4,5-Tetrahydrodipicolinate. Reaction R04198 (JNE38_12915), as in step 4 of module M00527. Alternatively: Reaction R04199 (JNE38_12915), as in step 4 of module M00527.
5. 2,3,4,5-Tetrahydrodipicolinate => N-Acetyl-L-2-amino-6-oxopimelate. 2,3,4,5-Tetrahydrodipicolinate + Acetyl-CoA + H2O <=> N-Acetyl-L-2-amino-6-oxopimelate + CoA (R04364, EC 2.3.1.89). Catalysed by tetrahydrodipicolinate N-acetyltransferase: dapD (JNE38_19815).
6. N-Acetyl-L-2-amino-6-oxopimelate => N6-Acetyl-LL-2,6-diaminoheptanedioate. Reaction R04467.
7. N6-Acetyl-LL-2,6-diaminoheptanedioate <=> LL-2,6-Diaminoheptanedioate. N6-Acetyl-LL-2,6-diaminoheptanedioate + H2O <=> Acetate + LL-2,6-Diaminoheptanedioate (R02733, EC 3.5.1.47). Catalysed by N-acetyldiaminopimelate deacetylase: JNE38_19805.
8. LL-2,6-Diaminoheptanedioate <=> meso-2,6-Diaminoheptanedioate. Reaction R02735 (JNE38_21460), as in step 6 of module M00527.
9. meso-2,6-Diaminoheptanedioate => L-Lysine. Reaction R00451 (lysA), as in step 7 of module M00527.

Lysine biosynthesis, succinyl-DAP pathway, aspartate => lysine (module M00016, partly present)
1. L-Aspartate => 4-Phospho-L-aspartate. Reaction R00480 (JNE38_09255, dapG, JNE38_24515, JNE38_26025), as in step 1 of module M00527.
2. 4-Phospho-L-aspartate => L-Aspartate 4-semialdehyde. Reaction R02291 (JNE38_17630), as in step 2 of module M00527.
3. L-Aspartate 4-semialdehyde => (2S,4S)-4-Hydroxy-2,3,4,5-tetrahydrodipicolinate. Reaction R10147 (dapA), as in step 3 of module M00527.
4. (2S,4S)-4-Hydroxy-2,3,4,5-tetrahydrodipicolinate => 2,3,4,5-Tetrahydrodipicolinate. Reaction R04198 (JNE38_12915), as in step 4 of module M00527. Alternatively: Reaction R04199 (JNE38_12915), as in step 4 of module M00527.
5. 2,3,4,5-Tetrahydrodipicolinate => N-Succinyl-2-L-amino-6-oxoheptanedioate. Reaction R04365.
6. N-Succinyl-2-L-amino-6-oxoheptanedioate <=> N-Succinyl-LL-2,6-diaminoheptanedioate. N-Succinyl-LL-2,6-diaminoheptanedioate + 2-Oxoglutarate <=> N-Succinyl-2-L-amino-6-oxoheptanedioate + L-Glutamate (R04475, EC 2.6.1.17). Catalysed by acetylornithine/N-succinyldiaminopimelate aminotransferase: JNE38_19810, JNE38_28240.
7. N-Succinyl-LL-2,6-diaminoheptanedioate => LL-2,6-Diaminoheptanedioate. N-Succinyl-LL-2,6-diaminoheptanedioate + H2O <=> Succinate + LL-2,6-Diaminoheptanedioate (R02734, EC 3.5.1.18). Catalysed by succinyl-diaminopimelate desuccinylase: pepV (JNE38_04110), pepV (JNE38_09590), JNE38_13300, JNE38_14995, JNE38_22115, pepV (JNE38_22850).
8. LL-2,6-Diaminoheptanedioate <=> meso-2,6-Diaminoheptanedioate. Reaction R02735 (JNE38_21460), as in step 6 of module M00527.
9. meso-2,6-Diaminoheptanedioate => L-Lysine. Reaction R00451 (lysA), as in step 7 of module M00527.

Further reactions
* meso-2,6-Diaminoheptanedioate => UDP-N-acetylmuramoyl-L-alanyl-gamma-D-glutamyl-meso-2,6-diaminopimelate. ATP + UDP-N-acetylmuramoyl-L-alanyl-D-glutamate + meso-2,6-Diaminoheptanedioate <=> ADP + Orthophosphate + UDP-N-acetylmuramoyl-L-alanyl-gamma-D-glutamyl-meso-2,6-diaminopimelate (R02788, EC 6.3.2.13). Catalysed by UDP-N-acetylmuramoyl-L-alanyl-D-glutamate--2,6-diaminopimelate ligase: JNE38_19485.
* UDP-N-acetylmuramoyl-L-alanyl-gamma-D-glutamyl-meso-2,6-diaminopimelate => UDP-N-acetylmuramoyl-L-alanyl-D-glutamyl-6-carboxy-L-lysyl-D-alanyl-D-alanine. ATP + UDP-N-acetylmuramoyl-L-alanyl-gamma-D-glutamyl-meso-2,6-diaminopimelate + D-Alanyl-D-alanine <=> ADP + Orthophosphate + UDP-N-acetylmuramoyl-L-alanyl-D-glutamyl-6-carboxy-L-lysyl-D-alanyl-D-alanine (R04617, EC 6.3.2.10). Catalysed by UDP-N-acetylmuramoyl-tripeptide--D-alanyl-D-alanine ligase: JNE38_10375, JNE38_10785.
* L-Homoserine <=> L-Aspartate 4-semialdehyde. L-Homoserine + NAD+ <=> L-Aspartate 4-semialdehyde + NADH + H+ (R01773, EC 1.1.1.3). Catalysed by homoserine dehydrogenase: JNE38_09965, JNE38_15535, JNE38_19045.
* L-Homoserine <=> L-Aspartate 4-semialdehyde. L-Homoserine + NADP+ <=> L-Aspartate 4-semialdehyde + NADPH + H+ (R01775, EC 1.1.1.3). Catalysed by homoserine dehydrogenase: JNE38_09965, JNE38_15535, JNE38_19045.

Modules complete in this genome
* Lysine biosynthesis, DAP aminotransferase pathway, aspartate => lysine (M00527)
